4-aminobutanoate degradation in Choiromyces venosus 120613-1

Class: Amino-acid degradation. Proteins placed by automatic annotation (unreviewed entries).

Member: succinate-semialdehyde dehydrogenase (NAD(+)) (EC 1.2.1.24); succinate-semialdehyde dehydrogenase [NAD(P)(+)] (EC 1.2.1.16); succinate-semialdehyde dehydrogenase (NADP(+)) (EC 1.2.1.79). Genes: L873DRAFT_1817461 (A0A3N4J7E8)
  succinate semialdehyde + NAD(+) + H2O = succinate + NADH + 2 H(+) [RHEA:13217]
  succinate semialdehyde + NADP(+) + H2O = succinate + NADPH + 2 H(+) [RHEA:13213]
